Pathway: Ubiquinone and other terpenoid-quinone biosynthesis - Lacinutrix venerupis
KEGG pathway lvn00130
Organism: Lacinutrix venerupis (Prokaryotes > Bacteria > Bacteroidota > Lacinutrix)
Genes are placed on KEGG's reference pathway by orthology. The organism may not use every step.
Class: Metabolism > Metabolism of cofactors and vitamins

[Menaquinone biosynthesis, chorismate (+ polyprenyl-PP) => menaquinol (module M00116, partly present)]
1. Chorismate <=> Isochorismate (R01717, EC 5.4.4.2). Catalysed by isochorismate synthase: BWR22_08920.
2. Isochorismate => 2-Succinyl-5-enolpyruvyl-6-hydroxy-3-cyclohexene-1-carboxylate. Isochorismate + 2-Oxoglutarate <=> 2-Succinyl-5-enolpyruvyl-6-hydroxy-3-cyclohexene-1-carboxylate + CO2 (R08165, EC 2.2.1.9). Catalysed by 2-succinyl-5-enolpyruvyl-6-hydroxy-3-cyclohexene-1-carboxylate synthase: BWR22_08915.
3. 2-Succinyl-5-enolpyruvyl-6-hydroxy-3-cyclohexene-1-carboxylate => (1R,6R)-6-Hydroxy-2-succinylcyclohexa-2,4-diene-1-carboxylate. Reaction R08166. No gene is listed for this step.
4. (1R,6R)-6-Hydroxy-2-succinylcyclohexa-2,4-diene-1-carboxylate => 2-Succinylbenzoate. Reaction R04031. No gene is listed for this step.
5. 2-Succinylbenzoate => 2-Succinylbenzoyl-CoA. ATP + 2-Succinylbenzoate + CoA <=> AMP + Diphosphate + 2-Succinylbenzoyl-CoA (R04030, EC 6.2.1.26). Catalysed by o-succinylbenzoate---CoA ligase: BWR22_08875.
6. 2-Succinylbenzoyl-CoA <=> 1,4-Dihydroxy-2-naphthoyl-CoA. 2-Succinylbenzoyl-CoA <=> 1,4-Dihydroxy-2-naphthoyl-CoA + H2O (R07263, EC 4.1.3.36). Catalysed by naphthoate synthase: BWR22_08895.
7. 1,4-Dihydroxy-2-naphthoyl-CoA => 1,4-Dihydroxy-2-naphthoate. 1,4-Dihydroxy-2-naphthoyl-CoA + H2O <=> 1,4-Dihydroxy-2-naphthoate + CoA (R07262, EC 3.1.2.28). Catalysed by 1,4-dihydroxy-2-naphthoyl-CoA hydrolase: BWR22_08925.
8. 1,4-Dihydroxy-2-naphthoate + all-trans-Polyprenyl diphosphate => Demethylmenaquinol. all-trans-Polyprenyl diphosphate + 1,4-Dihydroxy-2-naphthoate <=> Demethylmenaquinol + Diphosphate + CO2 (R10757, EC 2.5.1.74). Catalysed by 1,4-dihydroxy-2-naphthoate polyprenyltransferase: BWR22_08890.
9. Demethylmenaquinol => Menaquinol. Demethylmenaquinol + S-Adenosyl-L-methionine <=> Menaquinol + S-Adenosyl-L-homocysteine (R09736, EC 2.1.1.163). Catalysed by demethylmenaquinone methyltransferase / 2-methoxy-6-polyprenyl-1,4-benzoquinol methylase: BWR22_13255.

[Further reactions]
* 2-Methoxy-6-all-trans-polyprenyl-1,4-benzoquinol => 5-Methoxy-2-methyl-3-(all-trans-polyprenyl)benzene-1,4-diol. S-Adenosyl-L-methionine + 2-Methoxy-6-all-trans-polyprenyl-1,4-benzoquinol <=> S-Adenosyl-L-homocysteine + 5-Methoxy-2-methyl-3-(all-trans-polyprenyl)benzene-1,4-diol (R09737, EC 2.1.1.201). Catalysed by demethylmenaquinone methyltransferase / 2-methoxy-6-polyprenyl-1,4-benzoquinol methylase: BWR22_13255.
* Phylloquinol => Vitamin K1 epoxide. Gla protein + Vitamin K1 epoxide + H2O <=> Gla protein precursor + Phylloquinol + CO2 + Oxygen (R05144, EC 4.1.1.90). Catalysed by vitamin K-dependent gamma-carboxylase: BWR22_02390.
* Phylloquinone => Phylloquinol. Phylloquinone + NADH + H+ <=> Phylloquinol + NAD+ (R03816, EC 1.6.5.2). Catalysed by NAD(P)H dehydrogenase (quinone): BWR22_12080.
* Menaquinol => 2,3-Epoxymenaquinone. 2,3-Epoxymenaquinone + Gla protein + H2O <=> Menaquinol + Gla protein precursor + CO2 + Oxygen (R09991, EC 4.1.1.90). Catalysed by vitamin K-dependent gamma-carboxylase: BWR22_02390.
* Menaquinone => Menaquinol. Menaquinone + H+ + NADH <=> Menaquinol + NAD+ (R02964, EC 1.6.5.2). Catalysed by NAD(P)H dehydrogenase (quinone): BWR22_12080.
* 3-(4-Hydroxyphenyl)pyruvate => Homogentisate. 3-(4-Hydroxyphenyl)pyruvate + Oxygen <=> Homogentisate + CO2 (R02521, EC 1.13.11.27). Catalysed by 4-hydroxyphenylpyruvate dioxygenase: BWR22_01835.
* 2-Polyprenyl-6-methoxy-1,4-benzoquinone + S-Adenosyl-L-methionine <=> 2-Polyprenyl-3-methyl-6-methoxy-1,4-benzoquinone + S-Adenosyl-L-homocysteine (R08774). Catalysed by demethylmenaquinone methyltransferase / 2-methoxy-6-polyprenyl-1,4-benzoquinol methylase: BWR22_13255.
